Photosynthesis > photophosphorylation > cytochrome b6/f complex > component PetN
Gossypium hirsutum, MapMan bin assignment (PLAZA 5.0)

Identifier: 1.1.2.8
Parent bin: Photosynthesis > photophosphorylation > cytochrome b6/f complex

Genes assigned to this bin (4):
- Gohir.D04G130266
- Gohir.A01G137747
- Gohir.D13G093033
- Gohir.D02G149751
